Pathway: Non-homologous end-joining - Anastrepha ludens (Mexican fruit fly)
KEGG pathway alud03450
Organism: Anastrepha ludens (Mexican fruit fly) (Eukaryotes > Animals > Insects > Diptera)
Derived from the reference map by orthology, which does not show that the pathway is active here.
Class: Genetic Information Processing > Replication and repair

[Genes]
- Irbp (128871466): ATP-dependent DNA helicase 2 subunit 1 [K10884]
- Ku80 (128863921): X-ray repair cross-complementing protein 5 [K10885]
- DNAlig4 (128858040): DNA ligase 4 [K10777; EC 6.5.1.1]
- rad50 (128866263): DNA repair protein RAD50 [K10866; EC 3.6.-.-]
- mre11 (128866228): double-strand break repair protein MRE11 [K10865]
- Fen1 (128866421): flap endonuclease 1 [K04799; EC 3.1.-.-]
